LPS lipid A biosynthesis in Microlunatus flavus

Class: Bacterial outer membrane biogenesis. Proteins placed by automatic annotation (unreviewed entries).

Member: UDP-N-acetylglucosamine diphosphorylase (EC 2.7.7.23); glucosamine-1-phosphate N-acetyltransferase (EC 2.3.1.157). Genes: glmU (SAMN05421756_10759, A0A1H9K468)
  N-acetyl-alpha-D-glucosamine 1-phosphate + UTP + H(+) = UDP-N-acetyl-alpha-D-glucosamine + diphosphate [RHEA:13509]
  alpha-D-glucosamine 1-phosphate + acetyl-CoA = N-acetyl-alpha-D-glucosamine 1-phosphate + CoA + H(+) [RHEA:13725]
